1-deoxy-D-xylulose 5-phosphate biosynthesis in Thermoanaerobacter brockii subsp. finnii Ako-1

Class: Metabolic intermediate biosynthesis. Proteins placed by automatic annotation (unreviewed entries).

Sub-pathway: 1-deoxy-D-xylulose 5-phosphate from D-glyceraldehyde 3-phosphate and pyruvate
Step 1 of 1: 1-deoxy-D-xylulose-5-phosphate synthase (EC 2.2.1.7). Genes: dxs (Thebr_1130, E8USN4)
  D-glyceraldehyde 3-phosphate + pyruvate + H(+) = 1-deoxy-D-xylulose 5-phosphate + CO2 [RHEA:12605]
